Transferases: transferring sulfur-containing groups (EC 2.8) in the metabolic network rhea_METJA of Methanocaldococcus jannaschii (strain ATCC 43067 / DSM 2661 / JAL-1 / JCM 10045 / NBRC 100440) (Methanococcus jannaschii)

- coenzyme-B sulfoethylthiotransferase: coenzyme M-coenzyme B heterodisulfide + methane <=> methyl-coenzyme M + coenzyme B [generic compartment 1]. Genes: mcrA or mcrB or mcrG or mcrA or mcrB or mcrG. EC 2.8.4.1
- biotin synthase: (4R,5S)-dethiobiotin + 2 reduced [2Fe-2S]-[ferredoxin] + (sulfur carrier)-SH + 2 S-adenosyl-L-methionine <=> 2 oxidized [2Fe-2S]-[ferredoxin] + (sulfur carrier)-H + 2 5'-deoxyadenosine + biotin + 2 L-methionine [generic compartment 1]. Genes: bioB. EC 2.8.1.6
- tRNA uracil 4-sulfurtransferase: 2 oxidized [2Fe-2S]-[ferredoxin] + [ThiI sulfur-carrier protein]-L-cysteine + a 4-thiouridine in tRNA + diphosphate + AMP <=> 2 reduced [2Fe-2S]-[ferredoxin] + [ThiI sulfur-carrier protein]-S-sulfanyl-L-cysteine + a uridine in tRNA + ATP [generic compartment 1]. Genes: thiI. EC 2.8.1.4
- tRNA (N(6)-L-threonylcarbamoyladenosine(37)-C(2))-methylthiotransferase: N(6)-L-threonylcarbamoyladenosine(37) in tRNA + (sulfur carrier)-SH + AH2 + 2 S-adenosyl-L-methionine <=> 2-methylsulfanyl-N(6)-L-threonylcarbamoyladenosine(37) in tRNA + (sulfur carrier)-H + S-adenosyl-L-homocysteine + 5'-deoxyadenosine + A + L-methionine [generic compartment 1]. Genes: MJ_RS04645. EC 2.8.4.5
- L-aspartate semialdehyde sulfurtransferase: reduced 2[4Fe-4S]-[ferredoxin] + hydrogen sulfide + L-aspartate 4-semialdehyde <=> oxidized 2[4Fe-4S]-[ferredoxin] + L-homocysteine + H2O [generic compartment 1]. Genes: MJ_RS00500. EC 2.8.1.16
